Organism: Hymenobacter lutimineralis. Proteins placed by automatic annotation (unreviewed entries).

Sub-pathway: IMP from hypoxanthine
Step 1 of 1: hypoxanthine phosphoribosyltransferase (EC 2.4.2.8). Genes: hpt (FY528_06025, A0A5D6VAQ0)
  GMP + diphosphate = guanine + 5-phospho-alpha-D-ribose 1-diphosphate [RHEA:25424]
  IMP + diphosphate = hypoxanthine + 5-phospho-alpha-D-ribose 1-diphosphate [RHEA:17973]

Pathway: IMP biosynthesis via salvage pathway (purine metabolism) in Hymenobacter lutimineralis.
